L-tyrosine biosynthesis in Sinomonas atrocyanea

Class: Amino-acid biosynthesis. Proteins placed by automatic annotation (unreviewed entries).

Sub-pathway: (4-hydroxyphenyl)pyruvate from prephenate (NAD(+) route)
Step 1 of 1: prephenate dehydrogenase (EC 1.3.1.12). Genes: SA2016_1775 (A0A126ZZ54)
  prephenate + NAD(+) = 3-(4-hydroxyphenyl)pyruvate + CO2 + NADH [RHEA:13869]
